One subsystem of EMBL GEMs Salinivirga cyanobacteriivorans L21 Spi D4, a genome-scale metabolic model of Salinivirga cyanobacteriivorans L21 Spi D4: 29 reactions and 20 genes.
The model file names no subsystems; reactions are grouped by the subsystem or pathway that their identifiers have in BiGG, VMH, KEGG or MetaCyc, so a group may be only a fragment of its pathway.

- Acetaldehyde [extracellular space] <-> Acetaldehyde [cytosol]. Acetaldehyde reversible transport, spontaneous (no gene).
- L-Alanine [extracellular space] + H+ [extracellular space] <-> L-Alanine [cytosol] + H+ [cytosol]. L alanine reversible transport via proton symport, encoded by WP_057954747.1.
- L-Alanine [extracellular space] + Sodium [extracellular space] -> L-Alanine [cytosol] + Sodium [cytosol]. Alanine-Sodium symporter, encoded by WP_057954747.1.
- Choline [extracellular space] + H+ [extracellular space] <-> Choline [cytosol] + H+ [cytosol]. Choline transport via proton symport, encoded by WP_057952945.1.
- CO2 [extracellular space] <-> CO2 [cytosol]. CO2 transporter via diffusion, spontaneous (no gene).
- Deoxyadenosine [extracellular space] + H+ [extracellular space] -> Deoxyadenosine [cytosol] + H+ [cytosol]. Deoxyadenosine transport in via proton symport, encoded by WP_057953445.1.
- Deoxycytidine [extracellular space] + H+ [extracellular space] -> Deoxycytidine [cytosol] + H+ [cytosol]. Deoxycytidine transport in via proton symport, encoded by WP_057953445.1.
- Deoxyguanosine [extracellular space] + H+ [extracellular space] -> Deoxyguanosine [cytosol] + H+ [cytosol]. Deoxyguanosine transport in via proton symport, encoded by WP_057953445.1.
- Deoxyinosine [extracellular space] + H+ [extracellular space] -> Deoxyinosine [cytosol] + H+ [cytosol]. Deoxyinosine transport in via proton symport, encoded by WP_057953445.1.
- Deoxyuridine [extracellular space] + H+ [extracellular space] -> Deoxyuridine [cytosol] + H+ [cytosol]. Deoxyuridine transport in via proton symport, encoded by WP_057953445.1.
- Ethanolamine [extracellular space] <-> Ethanolamine [cytosol]. Ethanolamine transport via diffusion  extracellular, no gene assigned.
- D-Glucose [extracellular space] + H+ [extracellular space] -> D-Glucose [cytosol] + H+ [cytosol]. D-glucose transport in via proton symport, encoded by WP_057952191.1.
- Glycolate [extracellular space] + H+ [extracellular space] <-> Glycolate [cytosol] + H+ [cytosol]. Glycolate transport via proton symport, reversible, no gene assigned.
- Glycine [extracellular space] + H+ [extracellular space] <-> Glycine [cytosol] + H+ [cytosol]. Glycine reversible transport via proton symport, encoded by WP_057954747.1.
- Guanosine [extracellular space] + H+ [extracellular space] -> Guanosine [cytosol] + H+ [cytosol]. Guanosine transport in via proton symport, encoded by WP_057953445.1.
- H2O [extracellular space] <-> H2O [cytosol]. H2O transport via diffusion, spontaneous (no gene).
- Hydrogen sulfide [extracellular space] <-> Hydrogen sulfide [cytosol]. H2St, spontaneous (no gene).
- H+ [extracellular space] + Potassium [extracellular space] -> H+ [cytosol] + Potassium [cytosol]. Potassium reversible transport  via proton symport, encoded by WP_057953155.1 or WP_057953643.1 or WP_057953687.1.
- H+ [extracellular space] + Lactose [extracellular space] <-> H+ [cytosol] + Lactose [cytosol]. Lactose transport via proton symport, no gene assigned.
- Sodium [cytosol] + H+ [extracellular space] -> H+ [cytosol] + Sodium [extracellular space]. Sodium proton antiporter  HNA is 11, encoded by WP_057952377.1 or WP_057952414.1 or WP_057953352.1 or WP_057953353.1 or WP_057953354.1 or WP_057953355.1 or WP_057953707.1 or WP_057953708.1 or WP_057954400.1.
- Ammonium [extracellular space] <-> Ammonium [cytosol]. Ammonia reversible transport, spontaneous (no gene).
- NMN [extracellular space] -> NMN [cytosol]. NMN permease, encoded by WP_095532299.1.
- O2 [extracellular space] <-> O2 [cytosol]. O2 transport  diffusion, spontaneous (no gene).
- Sodium [extracellular space] + (R)-Pantothenate [extracellular space] <-> Sodium [cytosol] + (R)-Pantothenate [cytosol]. Pantothenate sodium symporter, encoded by WP_057954365.1.
- H+ [extracellular space] + L-Proline [extracellular space] <-> H+ [cytosol] + L-Proline [cytosol]. L proline reversible transport via proton symport, encoded by WP_057952452.1 or WP_057953842.1.
- Spermidine [cytosol] + H+ [extracellular space] -> H+ [cytosol] + Spermidine [extracellular space]. Spermidine transport out via proton antiport, no gene assigned.
- H+ [extracellular space] + Thiamin [extracellular space] -> H+ [cytosol] + Thiamin [cytosol]. Thiamine transport in via proton symport, no gene assigned.
- H+ [extracellular space] + Uridine [extracellular space] -> H+ [cytosol] + Uridine [cytosol]. Uridine transport in via proton symport, encoded by WP_057953445.1.
- H+ [extracellular space] + Xanthosine [extracellular space] <-> H+ [cytosol] + Xanthosine [cytosol]. Xanthosine transport in via proton symport, encoded by WP_057953445.1.

Subsystem: Transport, extracellular